Protein biosynthesis > organelle machinery > mitochondrial ribosome > large ribosomal subunit proteome > component mtRPL28
Capsicum annuum, MapMan bin assignment (PLAZA 5.0)

Identifier: 17.7.1.1.25
Parent bin: Protein biosynthesis > organelle machinery > mitochondrial ribosome > large ribosomal subunit proteome

Genes assigned to this bin (1):
- CAN.G886.9
